Organism: Theobroma cacao
Source: CocoaCyc enzyme list, placed on PMN pathways by enzyme name (computationally predicted pathway/genome database)

Reaction steps:
1. thiosulfate + hydrogen cyanide => 2 H+ + sulfite + thiocyanate (EC 2.8.1.1; location: periplasm (sensu Gram-negative Bacteria), cytosol)
   enzyme: thiosulfate sulfurtransferase, encoded by Thecc.07G180400, Thecc.01G016300, Thecc.08G053300, Thecc.01G010200

Genes (4): Thecc.07G180400, Thecc.01G016300, Thecc.08G053300, Thecc.01G010200

The pathway described above is: thiosulfate disproportionation IV (rhodanese)

Identifier: PWY-5350
Pathway class: Thiosulfate Disproportionation
Evidence in the reference record: experimental

Summary (from the reference record of this pathway):
Cyanide may be produced in plants during a number of biochemical processes including cyanogenic glucoside degradation and ethylene biosynthesis I (plants) (rev in ). Cyanide is quite toxic and plants need mechanisms to protect themselves from this compound. β-cyanoalanine synthases appear to play a primary role in cyanide detoxification in plants (shown in the cyanide degradation pathway), however, other mechansims, such as the thiosulfanate disproportionation depicted in this pathway, may also be part of the cyanide detoxification process. Although the majority of cyanide may be actively metabolised by plants, cyanide may also contribute to the regulation of several plant processes such as ethylene biosynthesis, nitrate assimiliation, and seed germination. Arabidopsis plants have been shown to have thiosulfate sulfurtransferase activity that increases during the 5th and 6th week of the plant growth period [PMID 17408957]. Several sulfurtransferase enzymes have been shown to accept thiosulfate as a substrate in vitro, including ST1 (3-mercaptopyruvate sulfurtransferase), ST2 (3-mercaptopyruvate sulfurtransferase), and ST16 (sulfurtransferase), however, based on their low activity with this substrate, these are not good candidates for participating in this pathway in vivo [PMID 12482606, 10951223]. However, STR18 shows a high degree of activity in vitro [PMID 12482606] and its expression levels are only detectable in 5 and 6 week-old plants, closely matching the rise in thiosulfate sulfurtransferase activity observed in mature plants [PMID 17408957].
